DNA replication - Xenorhabdus bovienii CS03
KEGG pathway xbv03030
Organism: Xenorhabdus bovienii CS03 (Prokaryotes > Bacteria > Enterobacteria > Xenorhabdus)
Derived from the reference map by orthology, which does not show that the pathway is active here.
Class: Genetic Information Processing > Replication and repair

[Genes]
* holE (XBW1_2356): DNA polymerase III subunit theta [K02345; EC 2.7.7.7]
* XBW1_1031: Putative DNA-directed DNA polymerase from phage [K02342; EC 2.7.7.7]
* dnaQ (XBW1_1436): DNA polymerase III subunit epsilon [K02342; EC 2.7.7.7]
* dnaE (XBW1_4157): DNA polymerase III subunit alpha [K02337; EC 2.7.7.7]
* dnaX (XBW1_0913): DNA polymerase III subunit tau [K02343; EC 2.7.7.7]
* holB (XBW1_2483): DNA polymerase III subunit delta' [K02341; EC 2.7.7.7]
* holA (XBW1_3574): DNA polymerase III subunit delta [K02340; EC 2.7.7.7]
* holD (XBW1_1132): DNA polymerase III subunit psi [K02344; EC 2.7.7.7]
* holC (XBW1_4338): DNA polymerase III subunit chi [K02339; EC 2.7.7.7]
* dnaN (XBW1_0002): DNA polymerase III subunit beta [K02338; EC 2.7.7.7]
* XBW1_0787: Replicative DNA helicase [K02314; EC 5.6.2.3]
* dnaB (XBW1_1221): replicative DNA helicase [K02314; EC 5.6.2.3]
* dnaB (XBW1_3057): Replicative DNA helicase [K02314; EC 5.6.2.3]
* dnaB (XBW1_3758): replicative DNA helicase [K02314; EC 5.6.2.3]
* dnaB (XBW1_3762): Replicative DNA helicase [K02314; EC 5.6.2.3]
* dnaB (XBW1_4113): Replicative DNA helicase [K02314; EC 5.6.2.3]
* dnaG (XBW1_0659): DNA primase [K02316; EC 2.7.7.101]
* ssb (XBW1_1212): single-stranded DNA-binding protein [K03111]
* ssb (XBW1_1301): single-stranded DNA-binding protein [K03111]
* ssb (XBW1_1382): single-stranded DNA-binding protein [K03111]
* ssb (XBW1_3743): single-stranded DNA-binding protein [K03111]
* ssb (XBW1_4102): Single-stranded DNA-binding protein [K03111]
* rnhA (XBW1_1435): Ribonuclease H [K03469; EC 3.1.26.4]
* rnhB (XBW1_4158): Ribonuclease HII [K03470; EC 3.1.26.4]
* polA (XBW1_0369): DNA polymerase I [K02335; EC 2.7.7.7]
* ligB (XBW1_0265): DNA ligase B [K01972; EC 6.5.1.2]
* ligA (XBW1_1819): DNA ligase [K01972; EC 6.5.1.2]
